# Biosynthesis of unsaturated fatty acids - Aeromicrobium wangtongii
KEGG pathway awn01040
Organism: Aeromicrobium wangtongii (Prokaryotes > Bacteria > Actinomycetota > Aeromicrobium)
Genes are placed on KEGG's reference pathway by orthology. The organism may not use every step.
Class: Metabolism > Lipid metabolism

Reactions:
* (6Z,9Z,12Z,15Z,18Z,21Z)-Tetracosahexaenoyl-CoA => (2E,6Z,9Z,12Z,15Z,18Z,21Z)-Tetracosaheptaenoyl-CoA. (6Z,9Z,12Z,15Z,18Z,21Z)-Tetracosahexaenoyl-CoA + Oxygen <=> (2E,6Z,9Z,12Z,15Z,18Z,21Z)-Tetracosaheptaenoyl-CoA + Hydrogen peroxide (R07934, EC 1.3.3.6). Catalysed by acyl-CoA oxidase: NQV15_16315.
* (6Z,9Z,12Z,15Z,18Z)-Tetracosapentaenoyl-CoA => (2E,6Z,9Z,12Z,15Z,18Z)-Tetracosahexaenoyl-CoA. (6Z,9Z,12Z,15Z,18Z)-Tetracosapentaenoyl-CoA + Oxygen <=> (2E,6Z,9Z,12Z,15Z,18Z)-Tetracosahexaenoyl-CoA + Hydrogen peroxide (R07950, EC 1.3.3.6). Catalysed by acyl-CoA oxidase: NQV15_16315.
* Links Stearoyl-CoA and Oleoyl-CoA. Stearoyl-CoA + NADPH + H+ + Oxygen <=> Oleoyl-CoA + NADP+ + 2 H2O (R12048, EC 1.14.19.-). Catalysed by NADPH-dependent stearoyl-CoA 9-desaturase: NQV15_06410.
